Organism: Caballeronia telluris. Proteins placed by automatic annotation (unreviewed entries).

Sub-pathway: 5-oxo-4,5-dihydro-2-furylacetate from catechol
Step 1 of 3: catechol 1,2-dioxygenase (EC 1.13.11.1). Genes: AWB66_03670 (A0A158J1T0), AWB66_05720 (A0A158K9T8)
  catechol + O2 = cis,cis-muconate + 2 H(+) [RHEA:23852]
Step 3 of 3: muconolactone Delta-isomerase (EC 5.3.3.4). Genes: AWB66_03667 (A0A158J1P6), AWB66_05719 (A0A158K9S6)
  (S)-muconolactone = (4,5-dihydro-5-oxofuran-2-yl)-acetate [RHEA:12348]

Pathway: beta-ketoadipate pathway (aromatic compound metabolism) in Caballeronia telluris.
